# Msl2
Organism: Mus musculus (translated from human by orthology)
Evidence: text mining, prediction, high-throughput screens or automatic expansion of pathway diagrams; not curated as such by hand
Identifier: Q69ZF8
Protein name: E3 ubiquitin-protein ligase MSL2

Text-mined or predicted regulation:
Transcription factors without a cited paper, each regulates transcription of Msl2: Arid2, Hbp1, Kmt2a, Rara, Stat5b, Tgif2, Zfp384, Zfx, Znf639 [ReMap, DoRothEA confidence D]; Cebpa, E2f4, Egr1, Ets1, Foxa1, Foxp1, Gata3, Hnf4a, Mitf, Prdm14, Spi1, Tfap2c, Tp53, Vdr [PAZAR, DoRothEA confidence D]; E2f1 [ENCODE-proximal]